A KEGG organism pathway
Organism: Arcticibacterium luteifluviistationis (Prokaryotes > Bacteria > Bacteroidota > Arcticibacterium)
Genes are placed on KEGG's reference pathway by orthology. The organism may not use every step.

Reaction sequence 1 (genes listed for only part of it):
(1) GTP => Formamidopyrimidine nucleoside triphosphate. GTP + H2O <=> Formamidopyrimidine nucleoside triphosphate (R00428, EC 3.5.4.16). Catalysed by GTP cyclohydrolase IA: DJ013_01670.
(2) Formamidopyrimidine nucleoside triphosphate => 2,5-Diaminopyrimidine nucleoside triphosphate. Formamidopyrimidine nucleoside triphosphate + H2O <=> 2,5-Diaminopyrimidine nucleoside triphosphate + Formate (R05046, EC 3.5.4.16). Catalysed by GTP cyclohydrolase IA: DJ013_01670.
(3) 2,5-Diaminopyrimidine nucleoside triphosphate <=> 2,5-Diamino-6-(5'-triphosphoryl-3',4'-trihydroxy-2'-oxopentyl)-amino-4-oxopyrimidine (R05048, EC 3.5.4.16). Catalysed by GTP cyclohydrolase IA: DJ013_01670.
(4) 2,5-Diamino-6-(5'-triphosphoryl-3',4'-trihydroxy-2'-oxopentyl)-amino-4-oxopyrimidine => 7,8-Dihydroneopterin 3'-triphosphate. 7,8-Dihydroneopterin 3'-triphosphate + H2O <=> 2,5-Diamino-6-(5'-triphosphoryl-3',4'-trihydroxy-2'-oxopentyl)-amino-4-oxopyrimidine (R04639, EC 3.5.4.16). Catalysed by GTP cyclohydrolase IA: DJ013_01670.
(5) 7,8-Dihydroneopterin 3'-triphosphate => Dihydroneopterin phosphate. Reaction R04638. No gene is listed for this step.
(6) Dihydroneopterin phosphate => 7,8-Dihydroneopterin. Reaction R04621. No gene is listed for this step.
Alternative to steps 5-6: 7,8-Dihydroneopterin 3'-triphosphate => 7,8-Dihydroneopterin. 7,8-Dihydroneopterin 3'-triphosphate + 3 H2O <=> 7,8-Dihydroneopterin + 3 Orthophosphate (R04620, EC 3.1.3.1). Catalysed by alkaline phosphatase: DJ013_13885, DJ013_13890; alkaline phosphatase D: DJ013_01515, DJ013_20475.
(7) 7,8-Dihydroneopterin => 6-(Hydroxymethyl)-7,8-dihydropterin. 7,8-Dihydroneopterin <=> Glycolaldehyde + 6-(Hydroxymethyl)-7,8-dihydropterin (R03504, EC 4.1.2.25). Catalysed by 7,8-dihydroneopterin aldolase/epimerase/oxygenase: folB (DJ013_13475); dihydroneopterin aldolase / 2-amino-4-hydroxy-6-hydroxymethyldihydropteridine diphosphokinase: folK (DJ013_10920).
(8) 6-(Hydroxymethyl)-7,8-dihydropterin => 6-Hydroxymethyl-7,8-dihydropterin diphosphate. ATP + 6-(Hydroxymethyl)-7,8-dihydropterin <=> AMP + 6-Hydroxymethyl-7,8-dihydropterin diphosphate (R03503, EC 2.7.6.3). Catalysed by 2-amino-4-hydroxy-6-hydroxymethyldihydropteridine diphosphokinase: folK.
(9) From the product of step 7: 6-(Hydroxymethyl)-7,8-dihydropterin => Dihydropteroate. 6-(Hydroxymethyl)-7,8-dihydropterin + 4-Aminobenzoate <=> Dihydropteroate + H2O (R03066, EC 2.5.1.15). Catalysed by dihydropteroate synthase: folP (DJ013_07870).
(10) From the product of step 8: 6-Hydroxymethyl-7,8-dihydropterin diphosphate => Dihydropteroate. 6-Hydroxymethyl-7,8-dihydropterin diphosphate + 4-Aminobenzoate <=> Diphosphate + Dihydropteroate (R03067, EC 2.5.1.15). Catalysed by dihydropteroate synthase: folP.
(11) Dihydropteroate => Dihydrofolate. ATP + Dihydropteroate + L-Glutamate <=> ADP + Orthophosphate + Dihydrofolate (R02237, EC 6.3.2.12, 6.3.2.17). Catalysed by dihydrofolate synthase / folylpolyglutamate synthase: DJ013_01185.
(12) Dihydrofolate <=> Tetrahydrofolate. Tetrahydrofolate + NAD+ <=> Dihydrofolate + NADH + H+ (R00936, EC 1.5.1.3). Catalysed by dihydrofolate reductase: DJ013_21975. Alternatively: Tetrahydrofolate + NADP+ <=> Dihydrofolate + NADPH + H+ (R00939, EC 1.5.1.3). Catalysed by dihydrofolate reductase: DJ013_21975.

Reaction sequence 2 (genes listed for only part of it):
(1) GTP => Formamidopyrimidine nucleoside triphosphate. Reaction R00428 (DJ013_01670), as in step 1 of reaction sequence 1.
(2) Formamidopyrimidine nucleoside triphosphate => 2,5-Diaminopyrimidine nucleoside triphosphate. Reaction R05046 (DJ013_01670), as in step 2 of reaction sequence 1.
(3) 2,5-Diaminopyrimidine nucleoside triphosphate => 2,5-Diamino-6-(5'-triphosphoryl-3',4'-trihydroxy-2'-oxopentyl)-amino-4-oxopyrimidine. Reaction R05048 (DJ013_01670), as in step 3 of reaction sequence 1.
(4) 2,5-Diamino-6-(5'-triphosphoryl-3',4'-trihydroxy-2'-oxopentyl)-amino-4-oxopyrimidine => 7,8-Dihydroneopterin 3'-triphosphate. Reaction R04639 (DJ013_01670), as in step 4 of reaction sequence 1.
(5) 7,8-Dihydroneopterin 3'-triphosphate => 6-Carboxy-5,6,7,8-tetrahydropterin. 7,8-Dihydroneopterin 3'-triphosphate + H2O <=> 6-Carboxy-5,6,7,8-tetrahydropterin + Acetaldehyde + Triphosphate (R09959, EC 4.1.2.50). Catalysed by 6-pyruvoyltetrahydropterin/6-carboxytetrahydropterin synthase: DJ013_01675, DJ013_07895.
(6) 6-Carboxy-5,6,7,8-tetrahydropterin => 7-Carboxy-7-carbaguanine. 6-Carboxy-5,6,7,8-tetrahydropterin <=> 7-Carboxy-7-carbaguanine + Ammonia (R10002, EC 4.3.99.3). Catalysed by 7-carboxy-7-deazaguanine synthase: DJ013_02350.
(7) 7-Carboxy-7-carbaguanine => 7-Cyano-7-carbaguanine. Reaction R09978. No gene is listed for this step.
(8) 7-Cyano-7-carbaguanine => 7-Aminomethyl-7-carbaguanine. Reaction R07605. No gene is listed for this step.

Reaction sequence 3 (genes listed for only part of it):
(1) GTP => (8S)-3',8-Cyclo-7,8-dihydroguanosine 5'-triphosphate. GTP + S-Adenosyl-L-methionine + Reduced acceptor <=> (8S)-3',8-Cyclo-7,8-dihydroguanosine 5'-triphosphate + 5'-Deoxyadenosine + L-Methionine + Acceptor (R09394, EC 4.1.99.22). Catalysed by GTP 3',8-cyclase: moaA (DJ013_15720).
(2) (8S)-3',8-Cyclo-7,8-dihydroguanosine 5'-triphosphate => Precursor Z. (8S)-3',8-Cyclo-7,8-dihydroguanosine 5'-triphosphate + H2O <=> Precursor Z + Diphosphate (R11372, EC 4.6.1.17). Catalysed by cyclic pyranopterin monophosphate synthase: moaC (DJ013_16670).
(3) Precursor Z => Molybdopterin. Precursor Z + 2 Thiocarboxy-[sulfur-carrier protein] <=> Molybdopterin + 2 Sulfur-carrier protein (R09395, EC 2.8.1.12). Catalysed by molybdopterin synthase catalytic subunit: DJ013_16680.
(4) Molybdopterin => Adenylated molybdopterin. Reaction R09726. No gene is listed for this step.
(5) Adenylated molybdopterin => Molybdoenzyme molybdenum cofactor. Adenylated molybdopterin + Molybdate <=> Molybdoenzyme molybdenum cofactor + AMP + H2O (R09735, EC 2.10.1.1). Catalysed by molybdopterin molybdotransferase: DJ013_16695.

Further reactions:
GTP => 2,5-Diamino-6-(5-phospho-D-ribosylamino)pyrimidin-4(3H)-one. GTP + 4 H2O <=> Formate + 2,5-Diamino-6-(5-phospho-D-ribosylamino)pyrimidin-4(3H)-one + 2 Orthophosphate (R00425, EC 3.5.4.25). Catalysed by 3,4-dihydroxy 2-butanone 4-phosphate synthase / GTP cyclohydrolase II: DJ013_00030.
7,8-Dihydroneopterin 3'-triphosphate => 6-Pyruvoyltetrahydropterin. 7,8-Dihydroneopterin 3'-triphosphate <=> 6-Pyruvoyltetrahydropterin + Triphosphate (R04286, EC 4.2.3.12). Catalysed by 6-pyruvoyltetrahydropterin/6-carboxytetrahydropterin synthase: DJ013_01675, DJ013_07895.
7,8-Dihydroneopterin => 7,8-Dihydroxanthopterin. 7,8-Dihydroneopterin + Oxygen <=> 7,8-Dihydroxanthopterin + Formate + Glycolaldehyde (R11037, EC 1.13.11.81). Catalysed by 7,8-dihydroneopterin aldolase/epimerase/oxygenase: folB.
7,8-Dihydroneopterin <=> 7,8-Dihydromonapterin (R11073, EC 5.1.99.8). Catalysed by 7,8-dihydroneopterin aldolase/epimerase/oxygenase: folB.
Dihydrofolate <=> Folate. Dihydrofolate + NAD+ <=> Folate + NADH + H+ (R02235, EC 1.5.1.3). Catalysed by dihydrofolate reductase: DJ013_21975.
Folate => Tetrahydrofolate. Tetrahydrofolate + 2 NAD+ <=> Folate + 2 NADH + 2 H+ (R00937, EC 1.5.1.3). Catalysed by dihydrofolate reductase: DJ013_21975.
Tetrahydrofolate <=> THF-L-glutamate. ATP + Tetrahydrofolate + L-Glutamate <=> ADP + Orthophosphate + THF-L-glutamate (R00942, EC 6.3.2.17). Catalysed by dihydrofolate synthase / folylpolyglutamate synthase: DJ013_01185.
Folate => Tetrahydrofolate. Tetrahydrofolate + 2 NADP+ <=> Folate + 2 NADPH + 2 H+ (R00940, EC 1.5.1.3). Catalysed by dihydrofolate reductase: DJ013_21975.
Dihydrofolate <=> Folate. Dihydrofolate + NADP+ <=> Folate + NADPH + H+ (R02236, EC 1.5.1.3). Catalysed by dihydrofolate reductase: DJ013_21975.
4a-Hydroxytetrahydrobiopterin => Dihydrobiopterin. 4a-Hydroxytetrahydrobiopterin <=> Dihydrobiopterin + H2O (R04734, EC 4.2.1.96). Catalysed by 4a-hydroxytetrahydrobiopterin dehydratase: DJ013_01100.
7,8-Dihydrobiopterin => Tetrahydrobiopterin. Tetrahydrobiopterin + NADP+ <=> 7,8-Dihydrobiopterin + NADPH + H+ (R11765, EC 1.5.1.3). Catalysed by dihydrofolate reductase: DJ013_21975.
Molybdoenzyme molybdenum cofactor => Guanylyl molybdenum cofactor. Molybdoenzyme molybdenum cofactor + GTP <=> Guanylyl molybdenum cofactor + Diphosphate (R11581, EC 2.7.7.77). Catalysed by molybdenum cofactor guanylyltransferase: DJ013_16675.
Molybdoenzyme molybdenum cofactor => Cytidylyl molybdenum cofactor. Molybdoenzyme molybdenum cofactor + CTP <=> Cytidylyl molybdenum cofactor + Diphosphate (R11582, EC 2.7.7.76). Catalysed by molybdenum cofactor cytidylyltransferase: DJ013_01800.
Chorismate => 4-Amino-4-deoxychorismate. Chorismate + L-Glutamine <=> 4-Amino-4-deoxychorismate + L-Glutamate (R01716, EC 2.6.1.85). Catalysed by para-aminobenzoate synthetase component I: DJ013_21300.
4-Amino-4-deoxychorismate => 4-Aminobenzoate. 4-Amino-4-deoxychorismate <=> 4-Aminobenzoate + Pyruvate (R05553, EC 4.1.3.38). Catalysed by 4-amino-4-deoxychorismate lyase: DJ013_21295.
THF-polyglutamate <=> THF-polyglutamate. ATP + THF-polyglutamate(n) + L-Glutamate <=> ADP + Orthophosphate + THF-polyglutamate(n+1) (R04241, EC 6.3.2.17). Catalysed by dihydrofolate synthase / folylpolyglutamate synthase: DJ013_01185.

This pathway is Folate biosynthesis - Arcticibacterium luteifluviistationis.
KEGG pathway als00790
Class: Metabolism > Metabolism of cofactors and vitamins

Modules complete in this genome:
Tetrahydrofolate biosynthesis, GTP => THF (M00126)
